DNA replication in Kocuria turfanensis

Class: Genetic information processing. Proteins placed by automatic annotation (unreviewed entries).

Member: ribonucleoside-diphosphate reductase (EC 1.17.4.1). Genes: KTU01_03910 (A0A512I990), nrdE (KTU01_03900, A0A512I9F1)
  a 2'-deoxyribonucleoside 5'-diphosphate + [thioredoxin]-disulfide + H2O = a ribonucleoside 5'-diphosphate + [thioredoxin]-dithiol [RHEA:23252]
